Mouse-GEM: Transport reactions (part 16 of 21)
Organism: Mus musculus
4013 reactions and 532 genes.

reaction | equation | compartment | EC | gene rule | PMID
transport of tridecylic acid (cytosol to extracellular) | ATP [cytosol] + H2O [cytosol] + tridecylic acid [cytosol] → ADP [cytosol] + H+ [cytosol] + Pi [cytosol] + tridecylic acid [extracellular] | several | - | Abca1 | -
transport of tridecylic acid (cytosol to extracellular) | tridecylic acid [extracellular] → tridecylic acid [cytosol] | several | - | Slc27a6 or Fabp3 or Slc27a1 or Cd36 or Slc27a3 or Fabp2 or Fabp1 or Fabp7 or Fabp5 or Slc27a4 or Fabp6 or Fabp4 or Fabp12 or Fabp9 | -
transport of ximenic acid (cytosol to lysosome) | ximenic acid [lysosome] → ximenic acid [cytosol] | several | - | - | -
transport of ximenic acid (cytosol to extracellular) | ATP [cytosol] + H2O [cytosol] + ximenic acid [cytosol] → ADP [cytosol] + H+ [cytosol] + Pi [cytosol] + ximenic acid [extracellular] | several | - | - | -
transport of ximenic acid (cytosol to extracellular) | ximenic acid [extracellular] → ximenic acid [cytosol] | several | - | Slc27a6 or Fabp3 or Slc27a1 or Cd36 or Slc27a3 or Fabp2 or Fabp1 or Fabp7 or Fabp5 or Slc27a4 or Fabp6 or Fabp4 or Fabp12 or Fabp9 | -
Transport of 2-Phospho-D-Glycerate | 2-phospho-D-glycerate [extracellular] ⇌ 2-phospho-D-glycerate [cytosol] | several | - | - | -
Transport of Choline Phosphate | phosphocholine [extracellular] ⇌ phosphocholine [cytosol] | several | - | - | -
transport of phosphocholine (cytosol to Golgi apparatus) | phosphocholine [cytosol] ⇌ phosphocholine [Golgi apparatus] | several | - | - | -
transport of phosphocholine (cytosol to lysosome) | phosphocholine [cytosol] ⇌ phosphocholine [lysosome] | several | - | - | -
Choline Phosphate Intracellular Transport | phosphocholine [cytosol] ⇌ phosphocholine [nucleus] | several | - | - | -
Transport of Cystine | L-cystathionine [extracellular] ⇌ L-cystathionine [cytosol] | several | - | - | -
transport of L-cystathionine (cytosol to mitochondria) | L-cystathionine [cytosol] ⇌ L-cystathionine [mitochondria] | several | - | - | -
Transport of Dihydroxyacetone Phosphate | DHAP [extracellular] ⇌ DHAP [cytosol] | several | - | - | -
transport of DHAP (cytosol to peroxisome) | DHAP [cytosol] ⇌ DHAP [peroxisome] | several | - | Pxmp2 | 17045662, 19352492
Transport of Dimethylglycine | dimethylglycine [extracellular] ⇌ dimethylglycine [cytosol] | several | - | - | -
transport of dimethylglycine (cytosol to mitochondria) | dimethylglycine [cytosol] ⇌ dimethylglycine [mitochondria] | several | - | - | -
Transport of Fumarate | fumarate [extracellular] ⇌ fumarate [cytosol] | several | - | - | -
transport of fumarate (cytosol to mitochondria) | fumarate [cytosol] + Pi [mitochondria] → fumarate [mitochondria] + Pi [cytosol] | several | - | Slc25a10 | -
Transport of Glycerophosphocholine | sn-glycerol-3-PC [extracellular] ⇌ sn-glycerol-3-PC [cytosol] | several | - | - | -
Transport of D-Glucuronate | glucuronate [extracellular] ⇌ glucuronate [cytosol] | several | - | - | -
transport of glucuronate (cytosol to endoplasmic reticulum) | glucuronate [cytosol] → glucuronate [endoplasmic reticulum] | several | - | - | -
transport of glucuronate (cytosol to lysosome) | glucuronate [cytosol] + H+ [cytosol] ⇌ glucuronate [lysosome] + H+ [lysosome] | several | - | Slc17a5 | -
Transport of Xanthine | xanthine [extracellular] ⇌ xanthine [cytosol] | several | - | - | -
transport of xanthine (cytosol to peroxisome) | xanthine [cytosol] ⇌ xanthine [peroxisome] | several | - | Pxmp2 | 19352492
Transport of XMP | xanthosine-5-phosphate [extracellular] ⇌ xanthosine-5-phosphate [cytosol] | several | - | - | -
Transport of Xanthosine | xanthosine [extracellular] ⇌ xanthosine [cytosol] | several | - | - | -
Transport of 3-Phospho-D-Glycerate | 3-phospho-D-glycerate [extracellular] ⇌ 3-phospho-D-glycerate [cytosol] | several | - | - | -
transport of 3-phospho-D-glycerate (cytosol to mitochondria) | 3-phospho-D-glycerate [cytosol] ⇌ 3-phospho-D-glycerate [mitochondria] | several | - | - | 4358819
Transport of UDP-Glucuronate | UDP-glucuronate [extracellular] ⇌ UDP-glucuronate [cytosol] | several | - | - | -
hyaluronan synthase (UDP-glucuronate) | UDP-glucuronate [cytosol] + UDP-N-acetylglucosamine [cytosol] → 2 H+ [cytosol] + hyaluronan biosynthesis, precursor 1 [extracellular] + 2 UDP [cytosol] | several | 2.4.1.212 | Has3 or Has1 or Has2 | -
hyaluronan synthase (hyaluronan biosynthesis, precursor 1) | hyaluronan biosynthesis, precursor 1 [extracellular] + UDP-glucuronate [cytosol] + UDP-N-acetylglucosamine [cytosol] → 2 H+ [cytosol] + hyaluronate [extracellular] + 2 UDP [cytosol] | several | 2.4.1.212 | Has3 or Has1 or Has2 | -
transport of hyaluronate (extracellular to lysosome) | hyaluronate [extracellular] → hyaluronate [lysosome] | several | - | - | -
Transport of Glycerophosphoric Acid | sn-glycerol-3-phosphate [extracellular] ⇌ sn-glycerol-3-phosphate [cytosol] | several | - | - | -
transport of sn-glycerol-3-phosphate (cytosol to peroxisome) | sn-glycerol-3-phosphate [cytosol] ⇌ sn-glycerol-3-phosphate [peroxisome] | several | - | Pxmp2 | 17045662, 19352492
transport of sn-glycerol-3-phosphate (cytosol to mitochondria) | Pi [mitochondria] + sn-glycerol-3-phosphate [cytosol] → Pi [cytosol] + sn-glycerol-3-phosphate [mitochondria] | several | - | - | 12811562
transport of sn-glycerol-3-phosphate (cytosol to mitochondria) | sn-glycerol-3-phosphate [cytosol] → sn-glycerol-3-phosphate [mitochondria] | several | - | - | -
Formation of Glycerol-3-Phosphate | Glycerol 2-Phosphate ⇌ sn-glycerol-3-phosphate | cytosol | 3.1.1.4 | - | 182119, 3829393
Transport of Nicotinate D-Ribonucleotide | nicotinate ribonucleotide [extracellular] ⇌ nicotinate ribonucleotide [cytosol] | several | - | - | -
transport of nicotinate ribonucleotide (cytosol to nucleus) | nicotinate ribonucleotide [cytosol] ⇌ nicotinate ribonucleotide [nucleus] | several | - | - | -
Transport of Orotidylic Acid | orotidine-5-phosphate [extracellular] ⇌ orotidine-5-phosphate [cytosol] | several | - | - | -
Estrone-Sulphate Transport by ABCa8 | ATP [cytosol] + estrone 3-sulfate [extracellular] + H2O [cytosol] → ADP [cytosol] + estrone 3-sulfate [cytosol] + H+ [cytosol] + Pi [cytosol] | several | - | Abca8b | -
Heme Transport by ABCg2 | ATP [cytosol] + H2O [cytosol] + heme [cytosol] → ADP [cytosol] + H+ [cytosol] + heme [extracellular] + Pi [cytosol] | several | - | Abcg2 | -
Bile Acid Transport by ABCa8 | ATP [cytosol] + H2O [cytosol] + taurocholate [extracellular] → ADP [cytosol] + H+ [cytosol] + Pi [cytosol] + taurocholate [cytosol] | several | - | Abca8b | -
Transport of L-Arginosuccinic Acid | argininosuccinate [cytosol] → argininosuccinate [extracellular] | several | - | - | -
Transport of O-Propanoylcarnitine | Na+ [cytosol] + O-propanoylcarnitine [cytosol] → Na+ [extracellular] + O-propanoylcarnitine [extracellular] | several | - | Slc22a5 | -
Transport of O-Propanoylcarnitine, Sodium Symport | O-propanoylcarnitine [cytosol] ⇌ O-propanoylcarnitine [extracellular] | several | - | - | -
Transport of Azelaic Acid (C08261, Azelate), Extracellular | azelaic acid [cytosol] ⇌ azelaic acid [extracellular] | several | - | - | -
Secretion of 3-Methyl-Thio-Propionate | 3-Methyl-Thio-Propionate [cytosol] → 3-Methyl-Thio-Propionate [extracellular] | several | 3.1.1.3 | - | 3899101, 3085650, 1770796, 3689352
Transport of Elaidic Carnitine, Sodium Symport | (9E)-octadecenoylcarnitine [cytosol] + Na+ [cytosol] ⇌ (9E)-octadecenoylcarnitine [extracellular] + Na+ [extracellular] | several | 3.1.1.4 | - | -
Transport of Elaidic Carnitine by Diffusion | (9E)-octadecenoylcarnitine [cytosol] ⇌ (9E)-octadecenoylcarnitine [extracellular] | several | - | - | -
Transport of Phenyl Lactate | H+ [cytosol] + Phenyllactate [cytosol] ⇌ H+ [extracellular] + Phenyllactate [extracellular] | several | 3.1.1.4 | - | -
Transport of 21-Hydroxypregnenolone, Active Transport | 21-hydroxypregnenolone [cytosol] + ATP [cytosol] + H2O [cytosol] → 21-hydroxypregnenolone [extracellular] + ADP [cytosol] + H+ [cytosol] + Pi [cytosol] | several | 3.1.1.4 | - | -
Transport of 21-Hydroxypregnenolone, Diffusion | 21-hydroxypregnenolone [cytosol] ⇌ 21-hydroxypregnenolone [extracellular] | several | 3.1.1.4 | - | -
Transport of 3- (4-Hydroxyphenyl)Lactate | 4-hydroxyphenyllactate [cytosol] + H+ [cytosol] ⇌ 4-hydroxyphenyllactate [extracellular] + H+ [extracellular] | several | 3.1.1.4 | - | -
transport of 3-(3-Hydroxy-Phenyl)Propionate Hydroxy... (cytosol to extracellular) | 3-(3-Hydroxy-Phenyl)Propionate Hydroxy Derivative Glucuronide [cytosol] ⇌ 3-(3-Hydroxy-Phenyl)Propionate Hydroxy Derivative Glucuronide [extracellular] | several | 3.1.1.4 | - | 11375750
Transpot of 3-Hydroxypropionate | hydracrylate [cytosol] ⇌ hydracrylate [extracellular] | several | 3.1.1.4 | - | -
Transport of 3-Methoxytyramine, Diffusion | 3-methoxytyramine [cytosol] ⇌ 3-methoxytyramine [extracellular] | several | 3.1.1.4 | - | -
Transport of 3-Ureidoisobutyrate, Diffusion | 3-ureidoisobutyrate [cytosol] ⇌ 3-ureidoisobutyrate [extracellular] | several | 3.1.1.4 | - | -
Diffusion of 4-Acetamidobutanoate | 4-acetamidobutanoate [extracellular] ⇌ 4-acetamidobutanoate [cytosol] | several | 3.1.1.4 | - | -
Transport of 4- (Trimethylammonio)Butanoate, Sodium Symport | gamma-butyrobetaine [cytosol] + Na+ [cytosol] ⇌ gamma-butyrobetaine [extracellular] + Na+ [extracellular] | several | 3.1.1.4 | - | -
Transport of 4- (Trimethylammonio)Butanoate, Proton Symport | gamma-butyrobetaine [cytosol] + H+ [cytosol] ⇌ gamma-butyrobetaine [extracellular] + H+ [extracellular] | several | 3.1.1.4 | - | -
Transport of 5, 6-Dihydrouracil, Sodium Symport | 5,6-Dihydrouracil [cytosol] + Na+ [cytosol] ⇌ 5,6-Dihydrouracil [extracellular] + Na+ [extracellular] | several | 3.1.1.4 | - | -
Transport of 5, 6-Dihydrouracil, Diffusion | 5,6-Dihydrouracil [cytosol] ⇌ 5,6-Dihydrouracil [extracellular] | several | 3.1.1.4 | - | -
Transport of 5(S)-HPETE, Active Transport | 5(S)-HPETE [cytosol] + ATP [cytosol] + H2O [cytosol] → 5(S)-HPETE [extracellular] + ADP [cytosol] + H+ [cytosol] + Pi [cytosol] | several | 3.1.1.4 | - | 9831619, 5555776, 23104810
Transport of 5(S)-HPETE, Diffusion | 5(S)-HPETE [cytosol] ⇌ 5(S)-HPETE [extracellular] | several | 3.1.1.4 | - | -
D-Arabitol Transport via Diffusion | D-Arabitol [extracellular] ⇌ D-Arabitol [cytosol] | several | 3.1.1.4 | - | -
D-Arabitol Transport in via Proton Symporter | H+ [extracellular] + D-Arabitol [extracellular] ⇌ H+ [cytosol] + D-Arabitol [cytosol] | several | 3.1.1.4 | - | -
Transport of N-Acetyl-L-Glutamate, Diffusion | N-acetyl-L-glutamate [cytosol] ⇌ N-acetyl-L-glutamate [extracellular] | several | 3.1.1.4 | - | -
Intra-Cellular Transport of Acetyl-Glycine | Acetyl-Glycine [mitochondria] ⇌ Acetyl-Glycine [cytosol] | several | 3.1.1.4 | - | 24816252
Extracellular Transport of Acetyl-Glycine | Acetyl-Glycine [cytosol] ⇌ Acetyl-Glycine [extracellular] | several | 3.1.1.4 | - | 24816252
Intracellular Transport of Acetyl-Lysine | Acetyl-L-Lysine [mitochondria] ⇌ Acetyl-L-Lysine [cytosol] | several | 3.1.1.4 | - | -
Transport of Acetyl-Lysine, Extracellular | Acetyl-L-Lysine [cytosol] ⇌ Acetyl-L-Lysine [extracellular] | several | 3.1.1.4 | - | -
Diffusion of N(2)-Acetyl-L-Ornithine | N-acetylornithine [cytosol] ⇌ N-acetylornithine [extracellular] | several | 3.1.1.4 | - | -
Intra-Cellular Transport of Acetyl-Threonine | Acetyl-Threonine [mitochondria] ⇌ Acetyl-Threonine [cytosol] | several | 3.1.1.4 | - | 24816252
Extracellular Transport of Acetyl-Threonine | Acetyl-Threonine [cytosol] ⇌ Acetyl-Threonine [extracellular] | several | 3.1.1.4 | - | 24816252
Transport of adipic acid, Diffusion | adipic acid [cytosol] ⇌ adipic acid [extracellular] | several | 3.1.1.4 | - | 20086080, 16829065, 19801636, 10446294
Secretion of 2-hydroxyadipic acid | 2-hydroxyadipic acid [cytosol] ⇌ 2-hydroxyadipic acid [extracellular] | several | 3.1.1.4 | - | -
Transport of Allantoin | allantoin [cytosol] ⇌ allantoin [extracellular] | several | 3.1.1.4 | - | -
Transport of S-Adenosyl-L-Methionine, Paracellular Transport | SAM [cytosol] ⇌ SAM [extracellular] | several | 3.1.1.4 | - | 15901349
Secretion of 19-Hydroxyandrost-4-Ene-3, 17-Dione | 19-Hydroxyandrost-4-Ene-3,17-Dione [cytosol] ⇌ 19-Hydroxyandrost-4-Ene-3,17-Dione [extracellular] | several | 3.1.2.2 | - | -
Transport of Biliverdin | biliverdin [cytosol] + Na+ [cytosol] ⇌ biliverdin [extracellular] + Na+ [extracellular] | several | 3.1.2.2 | - | -
(S)-2-Aminobutanoate | (S)-2-aminobutanoate [cytosol] ⇌ (S)-2-aminobutanoate [extracellular] | several | 3.1.2.2 | - | -
Transport of N-Acetylmethionine, Extracellular | Na+ [cytosol] + N-acetylmethionine [cytosol] ⇌ Na+ [extracellular] + N-acetylmethionine [extracellular] | several | 3.1.4.2 | Slc13a3 | 15337171, 21554324
Transport of N-Acetylmethionine, Intracellular | N-acetylmethionine [cytosol] ⇌ N-acetylmethionine [mitochondria] | several | 3.5.1.17 | - | 15337171, 21554324
Transport of Lithocholate, Intracellular | lithocholate [endoplasmic reticulum] ⇌ lithocholate [cytosol] | several | - | - | -
Transport of Lithocholate, Active Transport | ATP [cytosol] + H2O [cytosol] + lithocholate [cytosol] → ADP [cytosol] + H+ [cytosol] + lithocholate [extracellular] + Pi [cytosol] | several | 6.3.2.11 | Abcb11 or Abcc3 | 19498215
Transport of Lithocholate, Sodium Symport | lithocholate [cytosol] + Na+ [cytosol] ⇌ lithocholate [extracellular] + Na+ [extracellular] | several | - | Slc10a1 | 19498215
Transport of Lithocholate, Intracellular | lithocholate [peroxisome] ⇌ lithocholate [cytosol] | several | - | - | -
Transport of Deoxycholate | 3alpha,12alpha-dihydroxy-5beta-cholanate [cytosol] + ATP [cytosol] + H2O [cytosol] → 3alpha,12alpha-dihydroxy-5beta-cholanate [extracellular] + ADP [cytosol] + H+ [cytosol] + Pi [cytosol] | several | - | Abcb11 or Abcc3 | -
Transport of 13(S)-HPODE, Active | 13(S)-HPODE [cytosol] + ATP [cytosol] + H2O [cytosol] → 13(S)-HPODE [extracellular] + ADP [cytosol] + H+ [cytosol] + Pi [cytosol] | several | - | - | 9831619, 5555776, 23104810
Transport of 13(S)-HPODE, Diffusion | 13(S)-HPODE [cytosol] ⇌ 13(S)-HPODE [extracellular] | several | - | - | -
Transport of 5(S)-HETE, Active Transport | 5(S)-HETE [cytosol] + ATP [cytosol] + H2O [cytosol] → 5(S)-HETE [extracellular] + ADP [cytosol] + H+ [cytosol] + Pi [cytosol] | several | - | - | 9831619, 5555776, 23104810
Transport of 5(S)-HETE, Diffusion | 5(S)-HETE [cytosol] ⇌ 5(S)-HETE [extracellular] | several | - | - | -
Transport of Taurodeoxycholate | ATP [cytosol] + H2O [cytosol] + taurodeoxycholate [cytosol] → ADP [cytosol] + H+ [cytosol] + Pi [cytosol] + taurodeoxycholate [extracellular] | several | - | Abcb11 or Abcc3 | -
transport of biomass (cytosol to extracellular) | biomass [cytosol] → biomass [extracellular] | several | - | - | -
Transport of Prostaglandin A2, Intracellular | prostaglandin A2 [mitochondria] ⇌ prostaglandin A2 [cytosol] | several | - | - | -
Transport of Prostaglandin A2, Intracellular | prostaglandin A2 [endoplasmic reticulum] ⇌ prostaglandin A2 [cytosol] | several | - | - | -
acyl-CoA pool transport (Cytosol to Peroxisome) | acyl-CoA pool [cytosol] ⇌ acyl-CoA pool [peroxisome] | several | - | - | -
TAG-chylomicron pool transport (Cytosol to Extracellular) | TAG-chylomicron pool [cytosol] → TAG-chylomicron pool [extracellular] | several | - | - | -
TAG-chylomicron pool transport (Cytosol to Lysosome) | TAG-chylomicron pool [cytosol] ⇌ TAG-chylomicron pool [lysosome] | several | - | - | -
1,2-diacylglycerol-LD-PC pool transport(Cytosol to Golgi apparatus) | 1,2-diacylglycerol-LD-PC pool [cytosol] ⇌ 1,2-diacylglycerol-LD-PC pool [Golgi apparatus] | several | - | - | -
transport of 1,2-diacylglycerol-LD-PC pool (cytosol to nucleus) | 1,2-diacylglycerol-LD-PC pool [cytosol] ⇌ 1,2-diacylglycerol-LD-PC pool [nucleus] | several | - | - | 29937227, 32530796
1,2-diacylglycerol-LD-PC pool transport(Cytosol to Extracellular) | 1,2-diacylglycerol-LD-PC pool [cytosol] → 1,2-diacylglycerol-LD-PC pool [extracellular] | several | - | - | -
transport of 1,2-diacylglycerol-LD-PI pool (cytosol to nucleus) | 1,2-diacylglycerol-LD-PI pool [cytosol] ⇌ 1,2-diacylglycerol-LD-PI pool [nucleus] | several | - | - | 29937227, 32530796
CDP-diacylglycerol-CL pool transport(Cytosol to Mitochondria) | CDP-diacylglycerol-CL pool [cytosol] ⇌ CDP-diacylglycerol-CL pool [mitochondria] | several | - | - | -
fatty acid-chylomicron pool transport(Cytosol to Extracellular) | fatty acid-chylomicron pool [cytosol] → fatty acid-chylomicron pool [extracellular] | several | - | - | -
fatty acid-VLDL pool transport(Cytosol to Extracellular) | fatty acid-VLDL pool [cytosol] → fatty acid-VLDL pool [extracellular] | several | - | - | -
phosphatidate-LD-PI pool transport(Cytosol to Mitochondria) | phosphatidate-LD-PI pool [cytosol] ⇌ phosphatidate-LD-PI pool [mitochondria] | several | - | - | -
phosphatidate-LD-PI pool transport(Cytosol to Endoplasmic reticulum) | phosphatidate-LD-PI pool [cytosol] ⇌ phosphatidate-LD-PI pool [endoplasmic reticulum] | several | - | - | -
phosphatidate-LD-PI pool transport (Cytosol to Golgi apparatus) | phosphatidate-LD-PI pool [cytosol] ⇌ phosphatidate-LD-PI pool [Golgi apparatus] | several | - | - | -
phosphatidate-LD-PS pool transport (Cytosol to Endoplasmic reticulum) | phosphatidate-LD-PS pool [cytosol] ⇌ phosphatidate-LD-PS pool [endoplasmic reticulum] | several | - | - | -
phosphatidate-LD-PS pool transport (Cytosol to Golgi apparatus) | phosphatidate-LD-PS pool [cytosol] ⇌ phosphatidate-LD-PS pool [Golgi apparatus] | several | - | - | -
protein transport (Cytosol to Endoplasmic reticulum) | [protein] [cytosol] ⇌ [protein] [endoplasmic reticulum] | several | - | - | -
N-formyl-L-glutamate transport (Cytosol to Extracellular) | N-formyl-L-glutamate [cytosol] → N-formyl-L-glutamate [extracellular] | several | - | - | -
transport of alpha-muricholic acid (cytosol to extracellular) | ATP [cytosol] + H2O [cytosol] + alpha-muricholic acid [cytosol] → ADP [cytosol] + H+ [cytosol] + Pi [cytosol] + alpha-muricholic acid [extracellular] | several | - | Abcb11 or Abcc3 | 2018466, 6861760
transport of beta-muricholic acid (cytosol to extracellular) | ATP [cytosol] + H2O [cytosol] + beta-muricholic acid [cytosol] → ADP [cytosol] + H+ [cytosol] + Pi [cytosol] + beta-muricholic acid [extracellular] | several | - | Abcb11 or Abcc3 | 2018466, 6861760
transport of tauro-alpha-muricholic acid (cytosol to extracellular) | ATP [cytosol] + H2O [cytosol] + tauro-alpha-muricholic acid [cytosol] → ADP [cytosol] + H+ [cytosol] + Pi [cytosol] + tauro-alpha-muricholic acid [extracellular] | several | - | Abcb11 or Abcc3 | 17404808, 19498215
transport of taurodehydrocholic acid (cytosol to extracellular) | ATP [cytosol] + H2O [cytosol] + taurodehydrocholic acid [cytosol] → ADP [cytosol] + H+ [cytosol] + Pi [cytosol] + taurodehydrocholic acid [extracellular] | several | - | Abcb11 or Abcc3 | 17404808, 19498215
transport of glycohyocholic acid (cytosol to extracellular) | ATP [cytosol] + H2O [cytosol] + glycohyocholic acid [cytosol] → ADP [cytosol] + H+ [cytosol] + Pi [cytosol] + glycohyocholic acid [extracellular] | several | - | Abcb11 or Abcc3 | 17404808, 19498215
transport of murideoxycholic acid (cytosol to extracellular) | ATP [cytosol] + H2O [cytosol] + murideoxycholic acid [cytosol] → ADP [cytosol] + H+ [cytosol] + Pi [cytosol] + murideoxycholic acid [extracellular] | several | - | Abcb11 or Abcc3 | 17404808, 19498215
transport of glycodehydrocholic acid (cytosol to extracellular) | ATP [cytosol] + H2O [cytosol] + glycodehydrocholic acid [cytosol] → ADP [cytosol] + H+ [cytosol] + Pi [cytosol] + glycodehydrocholic acid [extracellular] | several | - | Abcb11 or Abcc3 | 17404808, 19498215
transport of tauro-beta-muricholic acid (cytosol to extracellular) | ATP [cytosol] + H2O [cytosol] + tauro-beta-muricholic acid [cytosol] → ADP [cytosol] + H+ [cytosol] + Pi [cytosol] + tauro-beta-muricholic acid [extracellular] | several | - | Abcb11 or Abcc3 | 17404808, 19498215
transport of tauro-omega-muricholic acid (cytosol to extracellular) | ATP [cytosol] + H2O [cytosol] + tauro-omega-muricholic acid [cytosol] → ADP [cytosol] + H+ [cytosol] + Pi [cytosol] + tauro-omega-muricholic acid [extracellular] | several | - | Abcb11 or Abcc3 | 17404808, 19498215
transport of glycohyodeoxycholic acid (cytosol to extracellular) | ATP [cytosol] + H2O [cytosol] + glycohyodeoxycholic acid [cytosol] → ADP [cytosol] + H+ [cytosol] + Pi [cytosol] + glycohyodeoxycholic acid [extracellular] | several | - | Abcb11 or Abcc3 | 17404808, 19498215
Transport of Lipoxin A4, Proton Symport | H+ [cytosol] + lipoxin A4 [cytosol] ⇌ H+ [extracellular] + lipoxin A4 [extracellular] | several | - | - | 7810593
Transport of Lipoxin B4, Proton Symport | H+ [cytosol] + lipoxin B4 [cytosol] ⇌ H+ [extracellular] + lipoxin B4 [extracellular] | several | - | - | 7810593
Transport of Anandamide, Diffusion | anandamide [cytosol] ⇌ anandamide [extracellular] | several | - | - | 15979096, 15930521
Transport of 5, 6-EET, Active Transport | 5,6-EET [cytosol] + ATP [cytosol] + H2O [cytosol] → 5,6-EET [extracellular] + ADP [cytosol] + H+ [cytosol] + Pi [cytosol] | several | - | - | 9831619, 5555776, 23104810
Transport of 5, 6-EET, Diffusion | 5,6-EET [cytosol] ⇌ 5,6-EET [extracellular] | several | - | - | -
Transport of 8, 9-EET, Diffusion | 8,9-EET [cytosol] ⇌ 8,9-EET [extracellular] | several | - | - | -
Transport of 8, 9-EET, Active Transport | 8,9-EET [cytosol] + ATP [cytosol] + H2O [cytosol] → 8,9-EET [extracellular] + ADP [cytosol] + H+ [cytosol] + Pi [cytosol] | several | - | - | 9831619, 5555776, 23104810
Transport of 9 (10)-Epome, Active Transport | 9(10)-EpOME [cytosol] + ATP [cytosol] + H2O [cytosol] → 9(10)-EpOME [extracellular] + ADP [cytosol] + H+ [cytosol] + Pi [cytosol] | several | - | - | 9831619, 5555776, 23104810
Transport of 9 (10)-Epome, Diffusion | 9(10)-EpOME [cytosol] ⇌ 9(10)-EpOME [extracellular] | several | - | - | -
Transport of 12 (13)-Epome, FATP | 12(13)-EpOME [cytosol] + ATP [cytosol] + H2O [cytosol] → 12(13)-EpOME [extracellular] + ADP [cytosol] + H+ [cytosol] + Pi [cytosol] | several | - | - | 9831619, 5555776, 23104810
Transport of 12 (13)-Epome, Diffusion | 12(13)-EpOME [cytosol] ⇌ 12(13)-EpOME [extracellular] | several | - | - | -
Transport of 6-Oxo-Prostaglandin F1Alpha, Intracellular | 6-oxo-prostaglandin F1alpha [endoplasmic reticulum] ⇌ 6-oxo-prostaglandin F1alpha [cytosol] | several | - | - | -
transport of 5beta-cholestane-3alpha,7alpha,12alpha,2... (cytosol to extracellular) | 5beta-cholestane-3alpha,7alpha,12alpha,24s,25-pentol [cytosol] + ATP [cytosol] + H2O [cytosol] → 5beta-cholestane-3alpha,7alpha,12alpha,24s,25-pentol [extracellular] + ADP [cytosol] + H+ [cytosol] + Pi [cytosol] | several | - | Abcb11 or Abcc3 | -
Active Transport of 8-Dehydrocholesterol | ATP [cytosol] + H2O [cytosol] + 8-Dehydrocholesterol [cytosol] → ADP [cytosol] + H+ [cytosol] + Pi [cytosol] + 8-Dehydrocholesterol [extracellular] | several | - | - | -
Transport of 8-Dehydrocholesterol, Diffusion | 8-Dehydrocholesterol [cytosol] ⇌ 8-Dehydrocholesterol [extracellular] | several | - | - | -
Transport of Acetyl-Alanine | N-acetyl-L-alanine [cytosol] ⇌ N-acetyl-L-alanine [extracellular] | several | - | - | -
Transport of N-Acetyl-L-Asparagine | N-acetyl-L-asparagine [cytosol] ⇌ N-acetyl-L-asparagine [extracellular] | several | - | - | -
Transport of 6-Trans-Leukotriene B4, Active Transport | 6-trans-LTB4 [cytosol] + ATP [cytosol] + H2O [cytosol] → 6-trans-LTB4 [extracellular] + ADP [cytosol] + H+ [cytosol] + Pi [cytosol] | several | - | - | 7966417
Transport of Androsterone Sulfate | androsterone sulfate [cytosol] ⇌ androsterone sulfate [extracellular] | several | - | - | 20649839, 16317684
Transport of 5, 12, 20-Trihete, Active Transport | 5,12,20-TriHETE [cytosol] + ATP [cytosol] + H2O [cytosol] → 5,12,20-TriHETE [extracellular] + ADP [cytosol] + H+ [cytosol] + Pi [cytosol] | several | - | - | 7966417
Transport of Leukotriene B5, Active Transport | ATP [cytosol] + H2O [cytosol] + leukotriene B5 [cytosol] → ADP [cytosol] + H+ [cytosol] + leukotriene B5 [extracellular] + Pi [cytosol] | several | - | - | 7966417
Intracellular Transport of Cortisone | cortisone [endoplasmic reticulum] ⇌ cortisone [cytosol] | several | - | - | 20649839, 16317684
Extracellular Transport of Cortisone | cortisone [cytosol] ⇌ cortisone [extracellular] | several | - | - | 20649839, 16317684
Transport of dodecanedioic acid by FATP | ATP [cytosol] + H2O [cytosol] + dodecanedioic acid [cytosol] → ADP [cytosol] + H+ [cytosol] + Pi [cytosol] + dodecanedioic acid [extracellular] | several | - | - | 24653705, 9831619, 5555776, 23104810
Transport of dodecanedioic acid by Diffusion | dodecanedioic acid [cytosol] ⇌ dodecanedioic acid [extracellular] | several | - | - | -
Transport of N-Formimidoyl-L-Glutamate | N-formimino-L-glutamate [cytosol] ⇌ N-formimino-L-glutamate [extracellular] | several | - | - | -
Transport of Galactitol | galactitol [cytosol] ⇌ galactitol [extracellular] | several | - | - | -
Transport of Glycerol-2-Phosphate | 2 H+ [cytosol] + Glycerol 2-Phosphate [cytosol] ⇌ 2 H+ [extracellular] + Glycerol 2-Phosphate [extracellular] | several | - | - | -
Transport of Hexadecanediocacid by FATP | ATP [cytosol] + H2O [cytosol] + Hexadecanediocacid [cytosol] → ADP [cytosol] + H+ [cytosol] + Pi [cytosol] + Hexadecanediocacid [extracellular] | several | - | - | 24653705, 9831619, 5555776, 23104810
Transport of Hexadecanediocacid by Diffusion | Hexadecanediocacid [cytosol] ⇌ Hexadecanediocacid [extracellular] | several | - | - | 10331655, 11478366
Transport of Homogentisate | homogentisate [cytosol] ⇌ homogentisate [extracellular] | several | - | - | -
Transport of Homocitrulline | Homocitrulline [cytosol] ⇌ Homocitrulline [extracellular] | several | - | - | -
transport of 3-(3-Hydroxy-Phenyl)Propionate (cytosol to extracellular) | H+ [extracellular] + 3-(3-Hydroxy-Phenyl)Propionate [extracellular] ⇌ H+ [cytosol] + 3-(3-Hydroxy-Phenyl)Propionate [cytosol] | several | - | - | 15479001, 12663291, 12739169
Transport of Hexanoate, Peroxisome | hexanoyl-CoA [peroxisome] ⇌ hexanoyl-CoA [cytosol] | several | - | - | -
transport of hexanoyl-CoA (cytosol to mitochondria) | hexanoyl-CoA [cytosol] ⇌ hexanoyl-CoA [mitochondria] | several | - | Dbi | -
Transport of Hexanoate, Cytosol | hexanoyl-CoA [cytosol] ⇌ hexanoyl-CoA [extracellular] | several | - | - | -
Transport of W-Carboxy Leukotriene B4, Active Transport | 20-COOH-LTB4 [cytosol] + ATP [cytosol] + H2O [cytosol] → 20-COOH-LTB4 [extracellular] + ADP [cytosol] + H+ [cytosol] + Pi [cytosol] | several | - | - | 7966417
Transport of W-Hydroxyl Leukotriene B4, Intracellular Transport | 20-OH-LTB4 [endoplasmic reticulum] + ATP [endoplasmic reticulum] + H2O [endoplasmic reticulum] → 20-OH-LTB4 [cytosol] + ADP [endoplasmic reticulum] + H+ [endoplasmic reticulum] + Pi [endoplasmic reticulum] | several | - | - | 7966417
Transport of W-Hydroxyl Leukotriene B4, Active Transport | 20-OH-LTB4 [cytosol] + ATP [cytosol] + H2O [cytosol] → 20-OH-LTB4 [extracellular] + ADP [cytosol] + H+ [cytosol] + Pi [cytosol] | several | - | - | 7966417
Transport of L-Pipecolic Acid by Sodium Symport, Extracellular | L-pipecolate [cytosol] + Na+ [cytosol] ⇌ L-pipecolate [extracellular] + Na+ [extracellular] | several | - | - | 7464982
Transport of L-Pipecolic Acid by Sodium Symport, Intracellular | L-pipecolate [cytosol] + Na+ [cytosol] ⇌ L-pipecolate [peroxisome] + Na+ [peroxisome] | several | - | - | 7464982
Transport of Lathosterol, Energy Dependant | ATP [cytosol] + H2O [cytosol] + lathosterol [cytosol] → ADP [cytosol] + H+ [cytosol] + lathosterol [extracellular] + Pi [cytosol] | several | - | - | -
Transport of Lathosterol, Diffusion | lathosterol [cytosol] ⇌ lathosterol [extracellular] | several | - | - | -
Transport of (R)-Mevalonate | (R)-mevalonate [cytosol] ⇌ (R)-mevalonate [extracellular] | several | - | - | 3643925
Transport of Myo-Inositol 1-Phosphate, Proton Symport | H+ [extracellular] + inositol-1-phosphate [extracellular] ⇌ H+ [cytosol] + inositol-1-phosphate [cytosol] | several | - | - | 8145081
transport of inositol-1-phosphate (cytosol to nucleus) | inositol-1-phosphate [cytosol] ⇌ inositol-1-phosphate [nucleus] | several | - | - | -
Transport of N- (Omega)-Hydroxyarginine, Diffusion | N-(omega)-hydroxyarginine [cytosol] ⇌ N-(omega)-hydroxyarginine [extracellular] | several | - | - | -
Transport of Phenylacetate by Diffusion | phenylacetate [cytosol] ⇌ phenylacetate [extracellular] | several | - | - | -
Transport of Erythro-5-Hydroxy-L-Lysinium, Diffusion | L-hydroxylysine [cytosol] ⇌ L-hydroxylysine [extracellular] | several | - | - | -
Transport of O-Phospho-L-Serine, Diffusion | 3-phosphoserine [cytosol] ⇌ 3-phosphoserine [extracellular] | several | - | - | -
Transport of L-Saccharopinate, Intracellular | saccharopine [cytosol] ⇌ saccharopine [mitochondria] | several | - | - | -
Transport of L-Saccharopinate, Extracellular | saccharopine [cytosol] ⇌ saccharopine [extracellular] | several | - | - | -
Transport of Sebacic Acid by Diffusion | sebacic acid [cytosol] ⇌ sebacic acid [extracellular] | several | - | - | 20086080, 16829065, 19801636, 10446294
Transport of suberic acid by Diffusion | suberic acid [cytosol] ⇌ suberic acid [extracellular] | several | - | - | 20086080, 16829065, 19801636, 10446294
Transport of Cis-5, 8-Tetradecadienoic Acid, Active Transport | ATP [cytosol] + H2O [cytosol] + cia-5,8, tetradecadienoic acid [cytosol] → ADP [cytosol] + H+ [cytosol] + Pi [cytosol] + cia-5,8, tetradecadienoic acid [extracellular] | several | - | - | 24653705, 9831619, 5555776, 23104810
Transport of Cis-5, 8-Tetradecadienoic Acid, Diffusion | cia-5,8, tetradecadienoic acid [cytosol] ⇌ cia-5,8, tetradecadienoic acid [extracellular] | several | - | - | -
Transport of L-Threonate by Active Transport | ATP [cytosol] + H2O [cytosol] + threonate [cytosol] → ADP [cytosol] + H+ [cytosol] + Pi [cytosol] + threonate [extracellular] | several | - | - | 10420182
Transport of Urocanate | urocanate [cytosol] ⇌ urocanate [extracellular] | several | - | - | -
Transport of W-Hydroxyl Arachidonic Acid, Intracellular | 20-HETE [endoplasmic reticulum] + ATP [endoplasmic reticulum] + H2O [endoplasmic reticulum] → 20-HETE [cytosol] + ADP [endoplasmic reticulum] + H+ [endoplasmic reticulum] + Pi [endoplasmic reticulum] | several | - | - | 24653705, 9831619, 5555776, 23104810
Transport of Acetyl Isoleucine, Intracellular | Acetyl Isoleucine (Chemspider Id: 9964364) [mitochondria] ⇌ Acetyl Isoleucine (Chemspider Id: 9964364) [cytosol] | several | - | - | -
Transport of Acetyl Isoleucine, Extracellular | Acetyl Isoleucine (Chemspider Id: 9964364) [cytosol] ⇌ Acetyl Isoleucine (Chemspider Id: 9964364) [extracellular] | several | - | - | -
Transport of Acetyl Leucine, Intracellular | N-Acetylleucine [mitochondria] ⇌ N-Acetylleucine [cytosol] | several | - | - | -
Transport of Acetyl Leucine, Extracellular | N-Acetylleucine [cytosol] ⇌ N-Acetylleucine [extracellular] | several | - | - | -
Transport of Acetyl Homoserine, Intracellular | Acetylhomoserine [mitochondria] ⇌ Acetylhomoserine [cytosol] | several | - | - | -
Transport of Acetyl Homoserine, Extracellular | Acetylhomoserine [cytosol] ⇌ Acetylhomoserine [extracellular] | several | - | - | -
Transport of Estriol | ATP [cytosol] + estriol [cytosol] + H2O [cytosol] → ADP [cytosol] + estriol [extracellular] + H+ [cytosol] + Pi [cytosol] | several | - | - | 19489700
Intracellular Transport of lysophosphatidic acid | lysophosphatidic acid [peroxisome] ⇌ lysophosphatidic acid [cytosol] | several | - | - | -
Indole Uptake into the Liver | Indole [extracellular] → Indole [cytosol] | several | - | - | 21343587
P-Cresol Uptake into the Liver | P-Cresol [extracellular] → P-Cresol [cytosol] | several | - | - | 21343587
Secretion of P-Cresol Sulfate | P-Cresol Sulfate [cytosol] ⇌ P-Cresol Sulfate [extracellular] | several | - | - | 21343587
3-hydroxycinnamic acid Uptake | 3-hydroxycinnamic acid [extracellular] ⇌ 3-hydroxycinnamic acid [cytosol] | several | - | - | 12904817, 12663291
Transport of Metanephrine | L-metanephrine [extracellular] ⇌ L-metanephrine [cytosol] | several | - | - | 24870542
Transport of Trehalose, Reversible | trehalose [extracellular] ⇌ trehalose [cytosol] | several | - | - | 12065209
Transport of 16Alpha-Hydroxyestrone | 16alpha-hydroxyestrone [cytosol] ⇌ 16alpha-hydroxyestrone [extracellular] | several | - | - | 24870542
Transport of Maltotetraose, Reversible | maltotetraose [extracellular] ⇌ maltotetraose [cytosol] | several | - | - | 24870542
Transport of 6,7-Dihydrobiopterin | dihydrobiopterin [cytosol] ⇌ dihydrobiopterin [extracellular] | several | - | - | 24870542
Transport of AlaArgCys, Extracellular | H+ [extracellular] + Alanyl-Arginyl-Cysteine [extracellular] ⇌ H+ [cytosol] + Alanyl-Arginyl-Cysteine [cytosol] | several | - | Slc15a1 or Slc15a2 | -
Transport of AlaArgGly, Extracellular | H+ [extracellular] + Alanyl-Arginyl-Glycine [extracellular] ⇌ H+ [cytosol] + Alanyl-Arginyl-Glycine [cytosol] | several | - | Slc15a1 or Slc15a2 | -
Transport of AlaAsnLeu, Extracellular | H+ [extracellular] + Alanyl-Asparaginyl-Leucine [extracellular] ⇌ H+ [cytosol] + Alanyl-Asparaginyl-Leucine [cytosol] | several | - | Slc15a1 or Slc15a2 | -
Transport of AlaGlyLys, Extracellular | H+ [extracellular] + Alanyl-Glycyl-Lysine [extracellular] ⇌ H+ [cytosol] + Alanyl-Glycyl-Lysine [cytosol] | several | - | Slc15a1 or Slc15a2 | -
Transport of AlaHisAla, Extracellular | H+ [extracellular] + Alanyl-Histidyl-Alanine [extracellular] ⇌ H+ [cytosol] + Alanyl-Histidyl-Alanine [cytosol] | several | - | Slc15a1 or Slc15a2 | -
Transport of AlaLysThr, Extracellular | H+ [extracellular] + Alanyl-Lysine-Threonine [extracellular] ⇌ H+ [cytosol] + Alanyl-Lysine-Threonine [cytosol] | several | - | Slc15a1 or Slc15a2 | -
Transport of ArgAlaAla, Extracellular | H+ [extracellular] + Arginyl-Alanyl-Alanine [extracellular] ⇌ H+ [cytosol] + Arginyl-Alanyl-Alanine [cytosol] | several | - | Slc15a1 or Slc15a2 | -
Transport of ArgAlaPhe, Extracellular | H+ [extracellular] + Arginyl-Alanine-Phenylalanine [extracellular] ⇌ H+ [cytosol] + Arginyl-Alanine-Phenylalanine [cytosol] | several | - | Slc15a1 or Slc15a2 | -
Transport of ArgAlaThr, Extracellular | H+ [extracellular] + Arginyl-Alanyl-Threonine [extracellular] ⇌ H+ [cytosol] + Arginyl-Alanyl-Threonine [cytosol] | several | - | Slc15a1 or Slc15a2 | -
Transport of ArgArg, Extracellular | H+ [extracellular] + Arginyl-Arginine [extracellular] ⇌ H+ [cytosol] + Arginyl-Arginine [cytosol] | several | - | Slc15a1 or Slc15a2 | -
Transport of ArgArgLys, Extracellular | H+ [extracellular] + Arginyl-Arginyl-Lysine [extracellular] ⇌ H+ [cytosol] + Arginyl-Arginyl-Lysine [cytosol] | several | - | Slc15a1 or Slc15a2 | -
Transport of ArgArgMet, Extracellular | H+ [extracellular] + Arginyl-Arginyl-Metheonine [extracellular] ⇌ H+ [cytosol] + Arginyl-Arginyl-Metheonine [cytosol] | several | - | Slc15a1 or Slc15a2 | -
Transport of ArgCysGly, Extracellular | H+ [extracellular] + Arginyl-Cystinyl-Glycine [extracellular] ⇌ H+ [cytosol] + Arginyl-Cystinyl-Glycine [cytosol] | several | - | Slc15a1 or Slc15a2 | -
Transport of ArgCysSer, Extracellular | H+ [extracellular] + Arginyl-Cystinyl-Serine [extracellular] ⇌ H+ [cytosol] + Arginyl-Cystinyl-Serine [cytosol] | several | - | Slc15a1 or Slc15a2 | -
Transport of ArgGluGlu, Extracellular | H+ [extracellular] + Arginyl-Glutamyl-Glutamate [extracellular] ⇌ H+ [cytosol] + Arginyl-Glutamyl-Glutamate [cytosol] | several | - | Slc15a1 or Slc15a2 | -
Transport of ArgGluPro, Extracellular | H+ [extracellular] + Arginyl-Glutamyl-Proline [extracellular] ⇌ H+ [cytosol] + Arginyl-Glutamyl-Proline [cytosol] | several | - | Slc15a1 or Slc15a2 | -
Transport of ArgGlyGly, Extracellular | H+ [extracellular] + Arginyl-Glycyl-Glycine [extracellular] ⇌ H+ [cytosol] + Arginyl-Glycyl-Glycine [cytosol] | several | - | Slc15a1 or Slc15a2 | -
Transport of ArgHisThr, Extracellular | H+ [extracellular] + Arginyl-Histidyl-Threonine [extracellular] ⇌ H+ [cytosol] + Arginyl-Histidyl-Threonine [cytosol] | several | - | Slc15a1 or Slc15a2 | -
Transport of ArgLeuPhe, Extracellular | H+ [extracellular] + Arginyl-Leucyl-Phenylalanine [extracellular] ⇌ H+ [cytosol] + Arginyl-Leucyl-Phenylalanine [cytosol] | several | - | Slc15a1 or Slc15a2 | -
Transport of ArgLysAsp, Extracellular | H+ [extracellular] + Arginyl-Lysyl-Aspartate [extracellular] ⇌ H+ [cytosol] + Arginyl-Lysyl-Aspartate [cytosol] | several | - | Slc15a1 or Slc15a2 | -
Transport of ArgPheArg, Extracellular | H+ [extracellular] + Arginyl-Phenylalanine-Arginine [extracellular] ⇌ H+ [cytosol] + Arginyl-Phenylalanine-Arginine [cytosol] | several | - | Slc15a1 or Slc15a2 | -
Transport of ArgProMet, Extracellular | H+ [extracellular] + Arginyl-Prolyl-Methionine [extracellular] ⇌ H+ [cytosol] + Arginyl-Prolyl-Methionine [cytosol] | several | - | Slc15a1 or Slc15a2 | -
Transport of ArgProThr, Extracellular | H+ [extracellular] + Arginyl-Prolyl-Threonine [extracellular] ⇌ H+ [cytosol] + Arginyl-Prolyl-Threonine [cytosol] | several | - | Slc15a1 or Slc15a2 | -
Transport of ArgSerSer, Extracellular | H+ [extracellular] + Arginyl-Seryl-Serine [extracellular] ⇌ H+ [cytosol] + Arginyl-Seryl-Serine [cytosol] | several | - | Slc15a1 or Slc15a2 | -
Transport of ArgTyrVal, Extracellular | H+ [extracellular] + Arginyl-Tyrosyl-Valine [extracellular] ⇌ H+ [cytosol] + Arginyl-Tyrosyl-Valine [cytosol] | several | - | Slc15a1 or Slc15a2 | -
Transport of ArgValCys, Extracellular | H+ [extracellular] + Arginyl-Valyl-Cysteine [extracellular] ⇌ H+ [cytosol] + Arginyl-Valyl-Cysteine [cytosol] | several | - | Slc15a1 or Slc15a2 | -